L-isoleucine biosynthesis in Methylobacterium terricola

Class: Amino-acid biosynthesis. Proteins placed by automatic annotation (unreviewed entries).

Sub-pathway: 2-oxobutanoate from L-threonine
Step 1 of 1: threonine ammonia-lyase (EC 4.3.1.19). Genes: ilvA (FF100_21035, A0A5C4LEJ8)
  L-threonine = 2-oxobutanoate + NH4(+) [RHEA:22108]

Sub-pathway: L-isoleucine from 2-oxobutanoate
Step 1 of 4: acetolactate synthase (EC 2.2.1.6). Genes: FF100_12200 (A0A5C4LHF4), ilvN (FF100_12195, A0A5C4LHH6)
  2 pyruvate + H(+) = (2S)-2-acetolactate + CO2 [RHEA:25249]
Step 2 of 4: ketol-acid reductoisomerase (NADP(+)) (EC 1.1.1.86); ketol-acid reductoisomerase [NAD(P)(+)] (EC 1.1.1.383). Genes: ilvC (FF100_12165, A0A5C4LJU9)
  (2R)-2,3-dihydroxy-3-methylbutanoate + NADP(+) = (2S)-2-acetolactate + NADPH + H(+) [RHEA:22068]
  (2R,3R)-2,3-dihydroxy-3-methylpentanoate + NADP(+) = (S)-2-ethyl-2-hydroxy-3-oxobutanoate + NADPH + H(+) [RHEA:13493]
Step 3 of 4: dihydroxy-acid dehydratase (EC 4.2.1.9). Genes: ilvD (FF100_00375, A0A5C4LMY2), ilvD (FF100_02365, A0A5C4LQS7)
  (2R)-2,3-dihydroxy-3-methylbutanoate = 3-methyl-2-oxobutanoate + H2O [RHEA:24809]
  (2R,3R)-2,3-dihydroxy-3-methylpentanoate = (S)-3-methyl-2-oxopentanoate + H2O [RHEA:27694]
Step 4 of 4: branched-chain-amino-acid transaminase (EC 2.6.1.42). Genes: ilvE (FF100_08940, A0A5C4LLW7)
  L-valine + 2-oxoglutarate = 3-methyl-2-oxobutanoate + L-glutamate [RHEA:24813]
  L-isoleucine + 2-oxoglutarate = (S)-3-methyl-2-oxopentanoate + L-glutamate [RHEA:24801]
  L-leucine + 2-oxoglutarate = 4-methyl-2-oxopentanoate + L-glutamate [RHEA:18321]
